GDP-alpha-D-mannose biosynthesis in Luteococcus japonicus LSP_Lj1

Class: Nucleotide-sugar biosynthesis. Proteins placed by automatic annotation (unreviewed entries).

Other members. Genes: FM114_15160 (A0A1R4KJW9)
